# Ddx60l1
Organism: Rattus norvegicus (translated from human by orthology)
Identifier: A0A8I6A3J7

Regulation collected from pathway and interaction resources:
1. A0A0G2JSI8 regulates transcription of Ddx60l1 [HTRIdb; PMID 20610535]